UDP-α-D-glucuronate biosynthesis (from UDP-glucose)

Organism: Zea mays Oh7B
Source: MaizeGDB_E2P2_Oh7B E2P2 pathway table (computationally predicted pathway/genome database)

Identifier: PWY-7346
Synonyms: UDP-α-D-glucuronate biosynthesis; UDP-glucuronic acid biosynthesis (from UDP-glucose); UDP-GlcA biosynthesis
Pathway class: UDP-sugar Biosynthesis
Part of: UDP-α-D-xylose biosynthesis
Linked pathways: UDP-α-D-glucose -> UDP-α-D-glucose biosynthesis I
Evidence in the reference record: experimental

Summary (from the reference record of this pathway):
General Background UDP-α-D-glucuronate is a common compound found in all kingdoms of life. In some Gram-negative bacteria it is a precursor for synthesis of the O-antigen, a component of the outer membrane lipopolysaccharides (see superpathway of UDP-glucose-derived O-antigen building blocks biosynthesis), or of cell wall components such as colanic acid (see colanic acid building blocks biosynthesis). In some Gram-positive bacteria it is involved in the synthesis of the capsular polysaccharide [PMID 7929009]. In plants a large amount of the cell-wall biomass is derived from UDP-α-D-glucuronate through the complex interconversion of nucleotide sugars (for review see [PMID 15134748]). UDP-α-D-glucuronate is converted to a number of other sugars including UDP-α-D-galacturonate, UDP-α-D-xylose and UDP-β-L-arabinopyranose (see UDP-sugars interconversion), which form diverse plant cell wall hemicellulose polymers. In animals UDP-α-D-glucuronate is an intermediate in the synthesis of L-ascorbate by certain organsisms (see L-ascorbate biosynthesis IV and L-ascorbate biosynthesis V). The other anomeric form, β-D-glucuronate, is found in glycosaminoglycan side chains of proteoglycan core proteins and polymers, such as hyaluronan and chondroitin sulfate. It is also the substrate for liver glucuronosyltransferases that glucuronidate xenobiotics and some endogenous compounds in an important pathway for the metabolism of toxins and drugs. The resulting glucuronides are rapidly excreted through the biliary tract or kidneys (in [PMID 9737970]). About This Pathway The most common route for formation of UDP-α-D-glucuronate is by the hydroxylation of UDP-α-D-glucose, catalyzed by EC 1.1.1.22, UDP-glucose 6-dehydrogenase. A second route has been observed in plants, starting with the polyol myo-inositol (see UDP-α-D-glucuronate biosynthesis (from myo-inositol)).

Reactions in order:
1. UDP-α-D-glucose + H2O + 2 NAD+ => UDP-α-D-glucuronate + 2 NADH + 3 H+ (EC 1.1.1.22; UGD-RXN)
   enzyme: UDP-glucose 6-dehydrogenase, encoded by Zm00038ab051540, Zm00038ab059470, Zm00038ab218320

Genes (3): Zm00038ab051540, Zm00038ab059470, Zm00038ab218320
